Chorismate biosynthesis in Thalassotalea euphylliae

Class: Metabolic intermediate biosynthesis. Proteins placed by automatic annotation (unreviewed entries).

Sub-pathway: chorismate from D-erythrose 4-phosphate and phosphoenolpyruvate
Step 1 of 7: 3-deoxy-7-phosphoheptulonate synthase (EC 2.5.1.54). Genes: DXX94_01415 (A0A3E0TXW4), DXX94_01540 (A0A3E0TYL9), DXX94_06330 (A0A3E0U0B4)
  D-erythrose 4-phosphate + phosphoenolpyruvate + H2O = 7-phospho-2-dehydro-3-deoxy-D-arabino-heptonate + phosphate [RHEA:14717]
Step 2 of 7: 3-dehydroquinate synthase (EC 4.2.3.4). Genes: aroB (DXX94_12880, A0A3E0U476)
  7-phospho-2-dehydro-3-deoxy-D-arabino-heptonate = 3-dehydroquinate + phosphate [RHEA:21968]
Step 3 of 7: 3-dehydroquinate dehydratase (EC 4.2.1.10). Genes: aroQ (DXX94_13335, A0A3E0U3R0)
  3-dehydroquinate = 3-dehydroshikimate + H2O [RHEA:21096]
Step 4 of 7: shikimate dehydrogenase (NADP(+)) (EC 1.1.1.25). Genes: aroE (DXX94_11175, A0A3E0U3R5)
  shikimate + NADP(+) = 3-dehydroshikimate + NADPH + H(+) [RHEA:17737]
Step 5 of 7: shikimate kinase (EC 2.7.1.71). Genes: aroK (DXX94_12875, A0A3E0U420)
  shikimate + ATP = 3-phosphoshikimate + ADP + H(+) [RHEA:13121]
Step 6 of 7: 3-phosphoshikimate 1-carboxyvinyltransferase (EC 2.5.1.19). Genes: aroA (DXX94_02965, A0A3E0TZF2)
  3-phosphoshikimate + phosphoenolpyruvate = 5-O-(1-carboxyvinyl)-3-phosphoshikimate + phosphate [RHEA:21256]
Step 7 of 7: chorismate synthase (EC 4.2.3.5). Genes: aroC (DXX94_05225, A0A3E0U0D6)
  5-O-(1-carboxyvinyl)-3-phosphoshikimate = chorismate + phosphate [RHEA:21020]
